1756987.3 (emmamglass/ProbioticsAndWomensHealth): Porphyrin and chlorophyll metabolism
Organism: Peptoniphilus vaginalis
15 reactions and 19 genes.
The model file names no subsystems; reactions are grouped by the subsystem or pathway that their identifiers have in BiGG, VMH, KEGG or MetaCyc, so a group may be only a fragment of its pathway.
Identifiers like lot:AXF11_04490 are KEGG genes, often of other species, which seem to stand in for this genome's matching genes.

reaction | equation | compartment | EC | gene rule | PMID
rxn32318_c: Coproporphyrinogen-Iii:S-Adenosyl-L-Methionine Oxidoreductase(Decarboxylating) | CoproporphyrinogenIII + 2 S-Adenosyl-L-methionine ⇌ 2 CO2 + ProtoporphyrinogenIX + 2 5'-Deoxyadenosine + 2 L-Methionine | cytosol | 1.3.98.3, 1.3.99.22 | lot:AXF11_04490 or kst:KSMBR1_3487 or ped:ING2D1G_0994 or pko:PKOR_05860 or lte:JMUB4039_2045 | -
rxn07587_c: S-Adenosyl-L-Methionine:Cobalt-Precorrin-5B (C1)-Methyltransferase | Cobalt-precorrin 5B + S-Adenosyl-L-methionine ⇌ Cobalt-precorrin 6 + S-Adenosyl-homocysteine + H+ | cytosol | 2.1.1.195 | pth:PTH_0951 or fpr:FP2_02770 | -
rxn35413_c: Uroporphyrinogen Methyltransferase | 2 S-Adenosyl-L-methionine + UroporphyrinogenIII ⇌ Precorrin 2 + 2 S-Adenosyl-homocysteine + H+ | cytosol | 2.1.1.107 | cazo:G3A45_03355 | -
rxn02774_c: S-Adenosyl-L-methionine:uroporphyrin-III C-methyltransferase | NAD + Precorrin 2 ⇌ NADH + 2 H+ + Sirohydrochlorin | cytosol | 1.3.1.76 | phar:NCTC13077_00899 | -
rxn37661_c: Anaerobic Cobalt Chelatase | Co2+ + Sirohydrochlorin ⇌ Cobalt-precorrin 2 + 2 H+ | cytosol | 4.99.1.3 | vbc:C5Q97_14600 or kal:KALB_1452 or lgo:JCM16774_2166 | -
rxn28987_c: Sirohydrochlorin Ferrochelatase | Sirohydrochlorin + Fe2+ ⇌ Siroheme + 2 H+ | cytosol | 4.99.1.4 | phar:NCTC13077_00899 | -
rxn10476_c: Hydrogenobyrinic-Acid-A,C-Diamide:Cobalt Cobalt-Ligase (Adp-Forming) | Hydrogenobyrinate diamide + H2O + ATP + Co2+ ⇌ Cob(II)yrinate diamide + ADP + Phosphate + 5 H+ | cytosol | 6.6.1.2 | ruk:A4V00_03225 or aja:AJAP_07400 | -
rxn38539_c: Magnesium-protoporphyrin IX chelatase | Mg + Protoporphyrin + H2O + ATP ⇌ Mg-protoporphyrin IX + ADP + Phosphate + 3 H+ | cytosol | 6.6.1.1 | cpc:Cpar_0726 | -
rxn31104_c: Hydroxymethylbilane hydro-lyase(cyclizing) | Hydroxymethylbilane ⇌ UroporphyrinogenIII + H2O | cytosol | 4.2.1.75 | cazo:G3A45_03355 | -
rxn04413_c: rxn04413 | Adenosyl cobinamide + GTP ⇌ Adenosyl cobinamide phosphate + GDP + H+ | cytosol | 2.7.1.156 | adg:Adeg_1704 | -
rxn03537_c: Adenosyl cobinamide phosphate guanyltransferase | GTP + Adenosyl cobinamide phosphate ⇌ Adenosylcobinamide-GDP + PPi | cytosol | 2.7.7.62 | adg:Adeg_1704 | -
rxn03536_c: Adenosyl cobinamide kinase | Adenosyl cobinamide + ATP ⇌ Adenosyl cobinamide phosphate + ADP + H+ | cytosol | 2.7.1.156 | adg:Adeg_1704 | -
rxn04385_c: L-threonine-O-3-phosphate carboxy-lyase | L-Threonine phosphate + H+ → (R)-1-Aminopropan-2-yl phosphate + CO2 | cytosol | 4.1.1.81 | phar:NCTC13077_00018 | -
rxn31826_c: Ferroxidase, Iron Ii:Oxygen Oxidoreductase | 4 Fe2+ + O2 + 4 H+ ⇌ 4 fe3 + 2 H2O | cytosol | 1.16.3.1 | opr:Ocepr_1968 | -
rxn03150_c: alpha-ribazole 5-phosphate phosphatase | alpha-Ribazole 5'-phosphate + H2O → alpha-Ribazole + Phosphate | cytosol | 3.1.3.73 | ccoh:SAMEA4530647_0600 | -